IMP biosynthesis via de novo pathway in Luteibacter yeojuensis

Class: Purine metabolism. Proteins placed by automatic annotation (unreviewed entries).

Sub-pathway: IMP from 5-formamido-1-(5-phospho-D-ribosyl)imidazole-4-carboxamide
Step 1 of 1: IMP cyclohydrolase (EC 3.5.4.10); phosphoribosylaminoimidazolecarboxamide formyltransferase (EC 2.1.2.3). Genes: purH (VI08_00725, A0A0F3L1L3), purH (HBF32_11370, A0A7X5QV91)
  IMP + H2O = 5-formamido-1-(5-phospho-D-ribosyl)imidazole-4-carboxamide [RHEA:18445]
  (6R)-10-formyltetrahydrofolate + 5-amino-1-(5-phospho-beta-D-ribosyl)imidazole-4-carboxamide = 5-formamido-1-(5-phospho-D-ribosyl)imidazole-4-carboxamide + (6S)-5,6,7,8-tetrahydrofolate [RHEA:22192]

Sub-pathway: N(1)-(5-phospho-D-ribosyl)glycinamide from 5-phospho-alpha-D-ribose 1-diphosphate
Step 1 of 2: amidophosphoribosyltransferase (EC 2.4.2.14). Genes: purF (VI08_02325, A0A0F3L0V2), purF (HBF32_07055, A0A7X5QTM6)
  5-phospho-beta-D-ribosylamine + L-glutamate + diphosphate = 5-phospho-alpha-D-ribose 1-diphosphate + L-glutamine + H2O [RHEA:14905]
Step 2 of 2: phosphoribosylamine--glycine ligase (EC 6.3.4.13). Genes: purD (VI08_08320, A0A0F3KYU6), purD (HBF32_12665, A0A7X5QVR6)
  5-phospho-beta-D-ribosylamine + glycine + ATP = N(1)-(5-phospho-beta-D-ribosyl)glycinamide + ADP + phosphate + H(+) [RHEA:17453]

Sub-pathway: N(2)-formyl-N(1)-(5-phospho-D-ribosyl)glycinamide from N(1)-(5-phospho-D-ribosyl)glycinamide (10-formyl THF route)
Step 1 of 1: phosphoribosylglycinamide formyltransferase 1 (EC 2.1.2.2). Genes: purN (VI08_13050, A0A0F3KK75), purN (HBF32_16250, A0A7X5TRM2)
  N(1)-(5-phospho-beta-D-ribosyl)glycinamide + (6R)-10-formyltetrahydrofolate = N(2)-formyl-N(1)-(5-phospho-beta-D-ribosyl)glycinamide + (6S)-5,6,7,8-tetrahydrofolate + H(+) [RHEA:15053]

Sub-pathway: N(2)-formyl-N(1)-(5-phospho-D-ribosyl)glycinamide from N(1)-(5-phospho-D-ribosyl)glycinamide (formate route)
Step 1 of 1: phosphoribosylglycinamide formyltransferase 2 (EC 6.3.1.21). Genes: purT (VI08_14180, A0A0F3KI52), purT (HBF32_15075, A0A7X5QWN6)
  N(1)-(5-phospho-beta-D-ribosyl)glycinamide + formate + ATP = N(2)-formyl-N(1)-(5-phospho-beta-D-ribosyl)glycinamide + ADP + phosphate + H(+) [RHEA:24829]

Sub-pathway: 5-amino-1-(5-phospho-D-ribosyl)imidazole from N(2)-formyl-N(1)-(5-phospho-D-ribosyl)glycinamide
Step 1 of 2: phosphoribosylformylglycinamidine synthase (EC 6.3.5.3). Genes: purL (VI08_15995, A0A0F3KES5), purL (HBF32_16585, A0A7X5QX77)
  N(2)-formyl-N(1)-(5-phospho-beta-D-ribosyl)glycinamide + L-glutamine + ATP + H2O = 2-formamido-N(1)-(5-O-phospho-beta-D-ribosyl)acetamidine + L-glutamate + ADP + phosphate + H(+) [RHEA:17129]
Step 2 of 2: phosphoribosylformylglycinamidine cyclo-ligase (EC 6.3.3.1). Genes: purM (VI08_13045, A0A0F3KKW2), purM (HBF32_16245, A0A7X5TRP3)
  2-formamido-N(1)-(5-O-phospho-beta-D-ribosyl)acetamidine + ATP = 5-amino-1-(5-phospho-beta-D-ribosyl)imidazole + ADP + phosphate + H(+) [RHEA:23032]

Sub-pathway: 5-amino-1-(5-phospho-D-ribosyl)imidazole-4-carboxylate from 5-amino-1-(5-phospho-D-ribosyl)imidazole (N5-CAIR route)
Step 1 of 2: 5-(carboxyamino)imidazole ribonucleotide synthase (EC 6.3.4.18). Genes: purK (VI08_14520, A0A0F3KIJ2), purK (HBF32_00115, A0A7X5TMD4)
  5-amino-1-(5-phospho-beta-D-ribosyl)imidazole + hydrogencarbonate + ATP = 5-carboxyamino-1-(5-phospho-D-ribosyl)imidazole + ADP + phosphate + 2 H(+) [RHEA:19317]
Step 2 of 2: 5-(carboxyamino)imidazole ribonucleotide mutase (EC 5.4.99.18). Genes: purE (VI08_14515, A0A0F3KLF5), purE (HBF32_00110, A0A7X5QR56)
  5-carboxyamino-1-(5-phospho-D-ribosyl)imidazole + H(+) = 5-amino-1-(5-phospho-D-ribosyl)imidazole-4-carboxylate [RHEA:13193]

Sub-pathway: 5-amino-1-(5-phospho-D-ribosyl)imidazole-4-carboxamide from 5-amino-1-(5-phospho-D-ribosyl)imidazole-4-carboxylate
Step 1 of 2: phosphoribosylaminoimidazolesuccinocarboxamide synthase (EC 6.3.2.6). Genes: purC (VI08_15540, A0A0F3KGG2), purC (HBF32_17465, A0A7X5TRY6)
  5-amino-1-(5-phospho-D-ribosyl)imidazole-4-carboxylate + L-aspartate + ATP = (2S)-2-[5-amino-1-(5-phospho-beta-D-ribosyl)imidazole-4-carboxamido]succinate + ADP + phosphate + 2 H(+) [RHEA:22628]
Step 2 of 2: adenylosuccinate lyase (EC 4.3.2.2). Genes: VI08_10875 (A0A0F3KSA1), purB (HBF32_06195, A0A7X5QTI8)
  N(6)-(1,2-dicarboxyethyl)-AMP = fumarate + AMP [RHEA:16853]
  (2S)-2-[5-amino-1-(5-phospho-beta-D-ribosyl)imidazole-4-carboxamido]succinate = 5-amino-1-(5-phospho-beta-D-ribosyl)imidazole-4-carboxamide + fumarate [RHEA:23920]
